Organism: Zostera marina
Source: MapMan bin assignment (PLAZA 5.0)

Genes assigned to this bin (2):
- Zosma05g19470
- Zosma06g07570

MapMan bin: RNA biosynthesis > DNA-dependent RNA polymerase (Pol) complexes > Pol I-V shared regulatory components > subunit 3
Identifier: 15.1.6.1
Parent bin: RNA biosynthesis > DNA-dependent RNA polymerase (Pol) complexes > Pol I-V shared regulatory components
